TCA cycle I (prokaryotic) in Chlorella ohadii
Subsystem of Chlorella Ohadii GEM (fayazsoleymani/c_ohadii_GEM), a genome-scale metabolic model of Chlorella ohadii. It holds 9 reactions and 18 genes.

1. 1-18:3-2-18:2-monogalactosyldiacylglycerol desaturase, EC 1.14.99.35
   1-18:3-2-18:2-monogalactosyldiacylglycerol + 2 Reduced-ferredoxins + 2 H+ + oxygen → 1-18:3-2-18:3-monogalactosyldiacylglycerol + 2 Oxidized-ferredoxins + 2 H2O  (thylakoidPlastid)
   Genes: KAI7841385.1

2. N6-(Delta2-isopentenyl)-adenosine 5'-monophosphate phosphoribohydrolase
   N6-(Delta2-isopentenyl)-adenosine 5'-monophosphate + H2O → CPD-15317 + N6-dimethylallyladenine  (cytoplasm)
   Genes: KAI7839678.1

3. acyl-CoA oxidase;fatty-acyl coenzyme A oxidase, EC 1.3.3.6
   cis-5-enoyl-CoA + oxygen → trans-2-cis-5-dienoyl-CoA + hydrogen peroxide  (peroxisome)
   Genes: KAI7838260.1 and KAI7838456.1 and KAI7839891.1 and KAI7841362.1 and KAI7841971.1

4. glycoprotein endo-alpha-1,2-mannosidase, EC 3.2.1.130
   H2O + GlcMan9GlcNAc2-proteins → D-glucosyl-alpha(1rarr3)- alpha-D-mannose + Man8-GlcNAc2-protein-A123B12  (cytoplasm)
   Genes: KAI7837064.1

5. spermidine:eIF5A lysine 4-aminobutyltransferase (propane-1,3-diamine-forming);deoxyhypusine synthase, EC 2.5.1.46
   EIF5A-LYSINE + spermidine → propane-1,3-diamine + CPD-9973 + H+  (cytoplasm)
   Genes: KAI7843986.1

6. tRXN_C05759_mi_ch
   3-Oxotetradecanoyl-[acp] [mitochondrion] → 3-Oxotetradecanoyl-[acp] [chloroplast]

7. tRXN_GLYCEROL-3P_mi_ch
   sn-glycerol 3-phosphate [mitochondrion] → sn-glycerol 3-phosphate [chloroplast] Closed in the default model.

8. 3oxoacyl-acp synthase (c18:0)
   Malonyl-[acyl-carrier protein] + hexadecanoyl-acp → 3-oxo-stearoyl-ACPs + Acyl-carrier protein + CO2  (cytoplasm)
   Genes: KAI7840743.1 or (KAI7839836.1 and KAI7841988.1) or KAI7838733.1 or KAI7840744.1 or KAI7836640.1 or KAI7844434.1 Closed in the default model.

9. serine hydroxymethyltransferase;5,10-methylenetetrahydrofolate:glycine hydroxymethyltransferase_cytoplasm
   L-serine + THF-GLU-N → glycine + METHYLENE-THF-GLU-N + H2O  (cytoplasm)
   Genes: KAI7836287.1 or KAI7844416.1 Closed in the default model.